EMBL GEMs Sporomusa ovata DSM 2662, a genome-scale metabolic model of Sporomusa ovata DSM 2662: subsystems with one or two reactions
The model file names no subsystems; reactions are grouped by the subsystem or pathway that their identifiers have in BiGG, VMH, KEGG or MetaCyc, so a group may be only a fragment of its pathway.

- ATP + 2 H+ + 2-Dehydro-D-gluconate -> ADP + 6-Phospho-2-dehydro-D-gluconate in the cytosol. Dehydrogluconokinase (EC 2.7.1.13), no gene assigned.
- Nicotinamide adenine dinucleotide phosphate - reduced + 6-Phospho-2-dehydro-D-gluconate <-> 6-Phospho-D-gluconate + 2 H+ + Nicotinamide adenine dinucleotide phosphate in the cytosol. Phosphogluconate 2 dehydrogenase (EC 1.1.1.43), encoded by WP_021170297.1.
Subsystem: Glycolysis

- 5-Carboxymethyl-2-hydroxymuconate -> 5-Carboxy-2-oxohept-3-enedioate in the cytosol. 5 carboxymethyl 2 hydroxymuconate delta isomerase (EC 5.3.3.10), no gene assigned.
- 2-Hydroxyhepta-2-4-dienedioate <-> 2-Oxohept-3-ene-1,7-dioate in the cytosol. 2-hydroxyhepta-2,4-diene-1,7-dioate isomerase, encoded by WP_021167951.1.
Subsystem: Tyrosine metabolism

- N-Acetyl-D-glucosamine 6-phosphate <-> N-Acetyl-D-glucosamine 1-phosphate in the cytosol. Phosphoacetylglucosamine mutase (EC 5.4.2.3), encoded by WP_021168806.1.
Subsystem: Aminosugars metabolism

- (S)-2-Acetolactate + H+ -> CO2 + R Acetoin in the cytosol. Acetolactate decarboxylase (EC 4.1.1.5), encoded by WP_021170870.1.
Subsystem: Carbohydrate Metabolism

- Acyl carrier protein + H2O -> Apoprotein + H+ + Pantetheine 4'-phosphate in the cytosol. [acyl-carrier-protein] phosphodiesterase (EC 3.1.4.14), encoded by WP_021166743.1.
Subsystem: Vitamins & Cofactor Biosynthesis

- DAMP + DATP <-> 2 DADP in the cytosol. Adenylate kinase (d form), encoded by WP_021168714.1.
Subsystem: Nucleotides

- 5-amino-1-(5-phospho-D-ribosyl)imidazole + CO2 <-> 5-amino-1-(5-phospho-D-ribosyl)imidazole-4-carboxylate + H+ in the cytosol. Phosphoribosylaminoimidazole carboxylase (EC 4.1.1.21), encoded by WP_021166890.1.
Subsystem: IMP Biosynthesis

- 2-Oxoglutarate + D-Alanine <-> D-Glutamate + Pyruvate in the cytosol. D-alanine transaminase (EC 2.6.1.21), encoded by WP_021170305.1.
Subsystem: Stickland Reaction

- H+ + Nicotinamide adenine dinucleotide - reduced + Propanal <-> Nicotinamide adenine dinucleotide + 1-Propanol in the cytosol. Alcohol dehydrogenase Propanal (EC 1.1.1.202), encoded by WP_021168039.1.
Subsystem: 1 2 Propanediol Catabolism

- H2O + Nicotinamide adenine dinucleotide + Indole 3 acetaldehyde -> 2 H+ + Nicotinamide adenine dinucleotide - reduced + Indole 3 acetate in the cytosol. Aldehyde dehydrogenase (indole-3-acetaldehyde, NAD) (EC 1.2.1.3), no gene assigned.
- 2-Oxoglutarate + L-Tryptophan <-> L-Glutamate + Indolepyruvate in the cytosol. Tryptophan transaminase (EC 2.6.1.27), encoded by WP_021166501.1 or WP_021167971.1 or WP_021168429.1 or WP_021169431.1 or WP_021170199.1.
Subsystem: Tryptophan metabolism

- Chorismate + Ammonium -> Anthranilate + H+ + H2O + Pyruvate in the cytosol. Anthranilate synthase 2 (EC 4.1.3.27), encoded by WP_021170292.1 and WP_021170293.1.
Subsystem: Phenylalanine, tyrosine and tryptophan biosynthesis

- ATP [cytosol] + H2O [cytosol] + L-Arginine [extracellular space] -> ADP [cytosol] + L-Arginine [cytosol] + H+ [cytosol] + Phosphate [cytosol]. L-arginine transport via ABC system (EC 3.6.3.21), encoded by WP_021169391.1 and WP_021169392.1 and WP_021171028.1.
- ATP [cytosol] + H2O [cytosol] + L-Threonine [extracellular space] -> ADP [cytosol] + H+ [cytosol] + Phosphate [cytosol] + L-Threonine [cytosol]. L-threonine transport via ABC system, encoded by WP_021166650.1 and WP_021168281.1 and WP_028972031.1 and WP_028972032.1 and WP_081658535.1.
Subsystem: ATP-driven transport

- Betaine aldehyde + H2O + Nicotinamide adenine dinucleotide phosphate -> Glycine betaine + 2 H+ + Nicotinamide adenine dinucleotide phosphate - reduced in the cytosol. Betaine-aldehyde dehydrogenase (EC 1.2.1.8), no gene assigned.
Subsystem: Alternate Carbon and Nitrogen source, Amines and Polyamines Metabolism

- Choline + Nicotinamide adenine dinucleotide -> Betaine aldehyde + H+ + Nicotinamide adenine dinucleotide - reduced in the cytosol. Choline dehydrogenase (EC 1.1.1.1), encoded by WP_021166993.1.
Subsystem: Other Amino Acid Metabolism

- 2 H2O + Cyanophycin (multi-Larginyl-poli [L--aspartic acid]) polimer (n+2) -> L-Arginine + L-Aspartate + Cyanophycin (multi-Larginyl-poli [L--aspartic acid]) polimer (n) in the cytosol. Cyanophycinase, encoded by WP_021168516.1.
- L-Arginine + L-Aspartate + 2 ATP + Cyanophycin (multi-Larginyl-poli [L--aspartic acid]) polimer (n) -> 2 ADP + 2 H+ + 2 Phosphate + Cyanophycin (multi-Larginyl-poli [L--aspartic acid]) polimer (n+2) in the cytosol. Cyanophycin sinthetase, encoded by WP_021168517.1.
Subsystem: cyanophycin metabolism

- 2 H+ [cytosol] + 0.5 O2 [cytosol] + Menaquinol 7 [cytosol] -> H2O [cytosol] + 2 H+ [extracellular space] + Menaquinone 7 [cytosol]. Menaquinol oxidase  71 protons, encoded by WP_021168396.1 and WP_021168397.1.
- H+ + Nicotinamide adenine dinucleotide - reduced + Menaquinone 7 -> Nicotinamide adenine dinucleotide + Menaquinol 7 in the cytosol. NADH dehydrogenase  Menaquinone 7  no proton, encoded by WP_028971737.1.
Subsystem: Membrane bioenergetics

- ATP + Deoxyguanosine -> ADP + DGMP + H+ in the cytosol. Deoxyguanosine kinase (EC 2.7.1.113, 2.7.1.145, 2.7.1.74), no gene assigned.
- ATP + IDP -> ADP + ITP in the cytosol. Nucleoside diphosphate kinase  ATPIDP (EC 2.7.4.6), encoded by WP_021170597.1.
Subsystem: Purine metabolism

- Dihydroneopterin -> Glycolaldehyde + 2 Amino 4 hydroxy 6 hydroxymethyl 7 8 dihydropteridine in the cytosol. Dihydroneopterin aldolase, encoded by WP_021167562.1.
- 4-Aminobenzoate + 2 Amino 4 hydroxy 6 hydroxymethyl 7 8 dihydropteridine -> Dihydropteroate + H2O in the cytosol. Dihydropteroate synthase, encoded by WP_021167561.1.
Subsystem: Folate biosynthesis

- GTP + 3 H2O -> Formate + 2 H+ + Diphosphate + 2 5 Diamino 6 hydroxy 4 5 phosphoribosylamino pyrimidine in the cytosol. GTP cyclohydrolase II, encoded by WP_021170550.1.
- H+ + H2O + 2 5 Diamino 6 hydroxy 4 5 phosphoribosylamino pyrimidine -> 5-Amino-6-(5'-phosphoribosylamino)uracil + Ammonium in the cytosol. Diaminohydroxyphosphoribosylaminopyrimidine deaminase, encoded by WP_021170552.1.
Subsystem: Riboflavin metabolism

- 2-Oxoglutarate + D-Lysine <-> D-Glutamate + 6-Amino-2-oxohexanoate in the cytosol. D Lysine2 oxoglutarate aminotransferase, encoded by WP_021170199.1.
- Pyruvate + D-Lysine <-> D-Alanine + 6-Amino-2-oxohexanoate in the cytosol. D Lysinepyruvate aminotransferase, encoded by WP_021170199.1.
Subsystem: Lysine metabolism

- H2O + 2-Methylprop-2-enoyl-CoA -> (S)-3-Hydroxyisobutyryl-CoA in the cytosol. 3-hydroxyacyl-CoA dehydratase (3-hydroxyisobutyryl-CoA) (mitochondria) (EC 4.2.1.17), no gene assigned.
Subsystem: Valine, leucine and isoleucine degradation

- Formate + Nicotinamide adenine dinucleotide -> CO2 + Nicotinamide adenine dinucleotide - reduced in the cytosol. Formate dehydrogenase (EC 1.2.1.2), encoded by WP_021167195.1 and WP_021170719.1.
Subsystem: Methane metabolism

- Alpha-D-Galactose 1-phosphate + H+ + UTP <-> Diphosphate + UDPgalactose in the cytosol. Galactose 1 phosphate uridylyltransferase (EC 2.7.7.64), encoded by WP_071605656.1.
Subsystem: Galactose metabolism

- Glycine + H+ + Lipoylprotein -> CO2 + S Aminomethyldihydrolipoylprotein in the cytosol. Glycine-cleavage complex (EC 1.4.4.2), encoded by (WP_021167006.1 and WP_021167007.1 and WP_021167008.1 and WP_021167012.1) or (WP_021167007.1 and WP_021167008.1 and WP_021167012.1 and WP_021171456.1).
- Nicotinamide adenine dinucleotide + Dihydrolipoyl carrier protein LarG -> H+ + Nicotinamide adenine dinucleotide - reduced + Lipoyl carrier protein LarG in the cytosol. Dihydrolipoamide dehydrogenase, encoded by WP_021167012.1 and WP_021171456.1.
Subsystem: Glycine, serine and threonine metabolism

- 5,6,7,8-Tetrahydrofolate + S Aminomethyldihydrolipoylprotein -> 5,10-Methylenetetrahydrofolate + Ammonium + Dihydrolipolprotein in the cytosol. Glycine cleavage complex (EC 2.1.2.10), encoded by WP_021171003.1 or (WP_021167006.1 and WP_021170983.1).
Subsystem: One carbon pool by folate

- Glycolate + O2 -> Glyoxylate + Hydrogen peroxide in the cytosol. Glycolate oxidase (EC 1.1.3.15), encoded by WP_021167017.1.
- Glyoxylate + L-Serine <-> Glycine + Hydroxypyruvate in the cytosol. Serine-glyoxilate aminotransferase (EC 2.6.1.45), no gene assigned.
Subsystem: Glyoxylate and dicarboxylate metabolism

- 2 H+ + Nicotinamide adenine dinucleotide - reduced + Hydroxylamine -> H2O + Nicotinamide adenine dinucleotide + Ammonium in the cytosol. Hydroxylamine reductase (EC 1.7.99.1), encoded by WP_021168867.1.
Subsystem: Nitrite metabolism

- L-Homoserine + Nicotinamide adenine dinucleotide <-> L-Aspartate 4-semialdehyde + H+ + Nicotinamide adenine dinucleotide - reduced in the cytosol. HSDx (EC 1.1.1.3), encoded by WP_021170352.1.
- L-Threonine -> Acetaldehyde + Glycine in the cytosol. Threonine aldolase (EC 4.1.2.5), encoded by WP_021170943.1.
Subsystem: Glycine, serine, alanine, and threonine metabolism

- Isocitrate + Nicotinamide adenine dinucleotide <-> 2-Oxoglutarate + CO2 + Nicotinamide adenine dinucleotide - reduced in the cytosol. Isocitrate dehydrogenase (NAD) (EC 1.1.1.41), encoded by WP_021168884.1.
Subsystem: Citrate cycle (TCA cycle)

- Acetyl-CoA + 20 H+ + 7 Malonyl-CoA + 14 Nicotinamide adenine dinucleotide phosphate - reduced -> 7 CO2 + 8 Coenzyme A + 6 H2O + Hexadecanoate (n-C16:0) + 14 Nicotinamide adenine dinucleotide phosphate in the cytosol. B-ketoacyl synthetase (palmitate, n-C16:0) (EC 2.3.1.85), encoded by WP_021166677.1 and WP_021167515.1.
Subsystem: Fatty acid elongation

- Menaquinol 8 + 2 Pyruvate + Dihydrolipoyl carrier protein LarG <-> 2 D-Lactate + Menaquinone 8 + Lipoyl carrier protein LarG in the cytosol. Lactate dehydrogenase, encoded by WP_021167017.1 and WP_021168559.1 and WP_021171456.1.
Subsystem: Anaplerotic Pathway

- H2O + Maltose -> 2 D-Glucose in the cytosol. Alpha glucosidase (EC 3.2.1.20), encoded by WP_021168388.1.
Subsystem: Starch and sucrose metabolism

- GTP + H+ + D-Mannose 1-phosphate -> GDP-D-mannose + Diphosphate in the cytosol. Mannose 1 phosphate guanylyltransferase (EC 2.7.7.13), encoded by WP_021166703.1.
- Nicotinamide adenine dinucleotide + D-Sorbitol -> D-Fructose + H+ + Nicotinamide adenine dinucleotide - reduced in the cytosol. D sorbitol dehydrogenase  D fructose producing (EC 1.1.1.15), encoded by WP_021169744.1.
Subsystem: Fructose and mannose metabolism

- H+ + Nicotinamide adenine dinucleotide phosphate - reduced + 0.5 O2 -> H2O + Nicotinamide adenine dinucleotide phosphate in the cytosol. Mehler reaction (EC 1.6.3.2), encoded by WP_021170209.1.
Subsystem: Photosynthesis

- Coenzyme A + Nicotinamide adenine dinucleotide + (S)-Methylmalonate semialdehyde -> CO2 + Nicotinamide adenine dinucleotide - reduced + Propanoyl-CoA in the cytosol. (S)-Methylmalonate semialdehyde:NAD+ oxidoreductase (CoA-propanoylating) (EC 1.2.1.27), no gene assigned.
- ATP + Bicarbonate + Propanoyl-CoA -> ADP + H+ + (S)-Methylmalonyl-CoA + Phosphate in the cytosol. Propionyl-CoA carboxylase (EC 6.4.1.3), encoded by WP_021167218.1 and WP_021167220.1.
Subsystem: Propanoate metabolism

- Nicotinamide adenine dinucleotide + D-Mannitol -> D-Fructose + H+ + Nicotinamide adenine dinucleotide - reduced in the cytosol. Mannitol dehydrogenase (fructose) (EC 1.1.1.67), encoded by WP_021169744.1.
- Nicotinamide adenine dinucleotide + D-Mannitol <-> H+ + D-Mannose + Nicotinamide adenine dinucleotide - reduced in the cytosol. Mannitol dehydrogenase (EC 1.1.1.255), encoded by WP_021169744.1.
Subsystem: Mannitol Metabolism

- H+ + Nicotinate + 5-Phospho-alpha-D-ribose 1-diphosphate -> Nicotinate D-ribonucleotide + Diphosphate in the cytosol. NAPRTase (EC 2.4.2.11), encoded by WP_021167560.1.
Subsystem: Nicotinate and nicotinamide metabolism

- ATP + H2O -> ADP + H+ + Phosphate in the cytosol. Nucleoside-triphosphatase (ATP) (EC 3.6.4.9), encoded by WP_021166586.1 or WP_021167739.1 or WP_021168633.1 or WP_021170555.1.
- ATP + H2O -> ADP + H+ + Phosphate in the cytosol. ATP maintenance requirement (EC 3.6.1.15, 3.6.1.3, 3.6.1.5), spontaneous (no gene).
Subsystem: Biomass and maintenance functions

- 5 H+ + Nitrite + 2 Ferredoxin (reduced form 4:2) -> H2O + 2 Ferredoxin (oxidized form 4:2) + Hydroxylamine in the cytosol. Nitrite Reductase (hydroxylamine forming), encoded by WP_021168888.1 and WP_021168889.1 and WP_021168890.1.
Subsystem: Nitrate Reduction Pathway

- ATP + Bicarbonate + Pyruvate -> ADP + H+ + Oxaloacetate + Phosphate in the cytosol. Pyruvate carboxylase (EC 6.4.1.1), encoded by WP_021167220.1 or (WP_021168530.1 and WP_021170204.1).
- Nicotinamide adenine dinucleotide + Dihydrolipoamide -> H+ + Nicotinamide adenine dinucleotide - reduced + Lipoamide in the cytosol. Pyruvate dehydrogenase (dihydrolipoamide dehydrogenase) reversible (EC 1.8.1.4), encoded by WP_021167012.1.
Subsystem: TCA cycle

- H+ + Pyruvate + Lipoamide -> CO2 + S-Acetyldihydrolipoamide in the cytosol. Pyruvate dehydrogenase (lipoamide) (EC 1.2.4.1), encoded by WP_021167012.1.
- Coenzyme A + S-Acetyldihydrolipoamide <-> Acetyl-CoA + Dihydrolipoamide in the cytosol. Pyruvate dehydrogenase (dihydrolipoamide) reversible (EC 2.3.1.12), no gene assigned.
Subsystem: Gluconeogenesis

- ATP + Diphosphate -> ADP + Inorganic triphosphate in the cytosol. Polyphosphate kinase, encoded by WP_028972140.1.
Subsystem: Respiration

- O2 + Pyridoxine -> Hydrogen peroxide + Pyridoxal in the cytosol. Pyridoxine oxidase (EC 1.4.3.5), encoded by WP_021166792.1.
Subsystem: Vitamin B6 metabolism

- H2O + Raffinose -> D-Fructose + Melibiose in the cytosol. Raffinose hydrolyzing enzyme (EC 3.2.1.26), encoded by WP_021167383.1.
Subsystem: Raffinose Metabolism

- H2O + Raffinose -> D-Fructose + Melibiose in the periplasm. Raffinose hydrolase (EC 3.2.1.26), encoded by WP_021167383.1.
Subsystem: Alternate Carbon source

- H+ [extracellular space] + D-Sorbitol [extracellular space] -> H+ [cytosol] + D-Sorbitol [cytosol]. D sorbitol transport in via proton symport, no gene assigned.
Subsystem: Secondary transporters

- ATP [cytosol] + H2O [cytosol] + Succinate [extracellular space] -> ADP [cytosol] + H+ [cytosol] + Phosphate [cytosol] + Succinate [cytosol]. Succinate transport via ABC system, encoded by WP_021170826.1.
Subsystem: SUCC transport

- DTDP-L-rhamnose + Nicotinamide adenine dinucleotide phosphate <-> DTDP-4-dehydro-6-deoxy-L-mannose + H+ + Nicotinamide adenine dinucleotide phosphate - reduced in the cytosol. DTDP-4-dehydrorhamnose reductase (EC 1.1.1.133), encoded by WP_021169222.1.
Subsystem: Lipopolysaccharide biosynthesis

- Hydrogen peroxide + Reduced thioredoxin -> 2 H2O + Oxidized thioredoxin in the cytosol. Hydrogen peroxide reductase (thioredoxin) (EC 1.11.1.16), encoded by (WP_021167288.1 and WP_021170978.1) or (WP_021167298.1 and WP_021170978.1) or (WP_021169851.1 and WP_021170978.1) or (WP_021169860.1 and WP_021170978.1).
Subsystem: Cofactor and Prosthetic Group Metabolism

- H2O + Thiamin -> 4-Amino-5-hydroxymethyl-2-methylpyrimidine + 4-Methyl-5-(2-hydroxyethyl)-thiazole + H+ in the cytosol. Thiaminase (EC 3.5.99.2), no gene assigned.
Subsystem: Thiamine metabolism

- H2O + UDP-N-acetyl-D-glucosamine -> N-Acetyl-D-mannosamine + H+ + UDP in the cytosol. UDP-N-acetyl-D-glucosamine 2-epimerase (Hydrolysis) (EC 5.1.3.7), encoded by WP_021167771.1 or WP_028972298.1.
Subsystem: Aminosugar metabolism